CBY1: predicted functional interactions
Reactome functional interaction network. Organism: Homo sapiens.

CBY1 has a predicted functional interaction (classifier score) with CIBAR1 (0.93).